Gut microbiome atlas model msp_0794: Pentose phosphate pathway
Organism: Slackia isoflavoniconvertens (metagenomic species pangenome msp_0794)
10 reactions.
The model file names no subsystems; reactions are grouped by the subsystem or pathway that their identifiers have in BiGG, VMH, KEGG or MetaCyc, so a group may be only a fragment of its pathway.

reaction | equation | compartment | EC | gene rule | PMID
rxn00772: ATP:D-ribose 5-phosphotransferase | ATP + D-Ribose → ADP + ribose-5-phosphate | cytosol | 2.7.1.15 | - | -
rxn00770: ATP:D-ribose-5-phosphate pyrophosphotransferase | ATP + ribose-5-phosphate → AMP + PRPP | cytosol | 2.7.6.1 | - | -
rxn00777: D-Ribose-5-phosphate ketol-isomerase | ribose-5-phosphate ⇌ D-Ribulose5-phosphate | cytosol | 5.3.1.6 | - | -
rxn01116: D-Ribulose-5-phosphate 3-epimerase | D-Ribulose5-phosphate ⇌ D-Xylulose5-phosphate | cytosol | 5.1.3.1 | - | -
rxn00778: D-Ribose 1,5-phosphomutase | Ribose 1-phosphate ⇌ ribose-5-phosphate | cytosol | 5.4.2.2, 5.4.2.7 | - | -
rxn00784: 2-Deoxy-D-ribose-5-phosphate acetaldehyde-lyase | deoxyribose-5-phosphate ⇌ Acetaldehyde + Glyceraldehyde3-phosphate | cytosol | 4.1.2.4 | - | -
rxn01200: Sedoheptulose-7-phosphate:D-glyceraldehyde-3-phosphate | Glyceraldehyde3-phosphate + Sedoheptulose7-phosphate → ribose-5-phosphate + D-Xylulose5-phosphate | cytosol | 2.2.1.1 | - | -
rxn01333: Sedoheptulose-7-phosphate:D-glyceraldehyde-3-phosphate | Glyceraldehyde3-phosphate + Sedoheptulose7-phosphate ⇌ D-fructose-6-phosphate + D-Erythrose4-phosphate | cytosol | 2.2.1.2 | - | -
rxn01987: Deoxyribokinase | ADP + deoxyribose-5-phosphate ⇌ ATP + Thyminose | cytosol | 2.7.1.15 | - | -
rxn14108: glyceraldehyde ferredoxin oxidoreductase | H2O + D-Glyceraldehyde + Oxidizedferredoxin ⇌ H+ + Glycerate + Reducedferredoxin | cytosol | 1.2.7.5 | - | -